1-deoxy-D-xylulose 5-phosphate biosynthesis in Labilibaculum manganireducens

Class: Metabolic intermediate biosynthesis. Proteins placed by automatic annotation (unreviewed entries).

Sub-pathway: 1-deoxy-D-xylulose 5-phosphate from D-glyceraldehyde 3-phosphate and pyruvate
Step 1 of 1: 1-deoxy-D-xylulose-5-phosphate synthase (EC 2.2.1.7). Genes: dxs (BZG01_13135, A0A2N3I505)
  D-glyceraldehyde 3-phosphate + pyruvate + H(+) = 1-deoxy-D-xylulose 5-phosphate + CO2 [RHEA:12605]
